Organism: Candidatus Methanomethylophilus alvus Mx-05, genome GCF_003711245.1 (Thermoplasmatota); 1 of 12 orthologous groups of one pathway present.

- ThiF, Molybdopterin biosynthesis adenylyltransferase (COG0476; EC 2.7.7.80): BKD89_RS02845 (WP_015504464.1, 241 aa), BKD89_RS02975 (WP_015504490.1, 261 aa), BKD89_RS07210 (WP_015505353.1, 262 aa)
  [molybdopterin-synthase sulfur-carrier protein]-C-terminal Gly-Gly + ATP + H(+) = [molybdopterin-synthase sulfur-carrier protein]-C-terminal Gly-Gly-AMP + diphosphate
Not found in this genome: ModA (COG0725), ModB (COG4149), ModC (COG4148), MoaA (COG2896), MoaC (COG0315), MoaE (COG0314), MoaD (COG1977), MobA (COG0746), MobB (COG1763), MoeA (COG0303), MoaB (COG0521)

Pathway or system: Molybdopterin biosynthesis.
